Regulon: AA10G00295 targets
Species: Aethionema arabicum
Database: PlantRegMap
Method: promoter scan with the factor's binding motif, no further support

Genes with the motif in their promoter (281):
AA3G00280, AA90G00057, AA15G00046, AA46G00079, AA19G00334, AA41G00008, AA15G00083, AA10G00441, AA9G00072, AA39G00547, AA3G00054, AA59G00015, AA13G00074, AA35G00020, AA439G00002, AA27G00134, AA39G00816, AA35G00021, AA394G00002, AA57G00154, AA3G00167, AA110G00003, AA67G00023, AA14G00095, AA55G00071,
AA53G00459, AA10G00213, AA102G00132, AA30G00381, AA53G01326, AA44G00696, AA16G00137, AA93G00049, AA44G00290, AA31G00279, AA44G00193, AA25G00008, AA46G00100, AA39G00599, AA15G00158, AA8G00111, AA4G00210, AA1G00029, AA93G00126, AA12G00006, AA25G00059, AA53G00869, AA44G00660, AA57G00016, AA25G00169,
AA57G00034, AA12G00116, AA93G00002, AA1972G00002, AA10G00087, AA30G00011, AA6G00281, AA6G00277, AA57G00402, AA118G00013, AA49G00050, AA3G00009, AA53G01195, AA32G00316, AA37G00011, AA17G00137, AA48G00023, AA44G00194, AA53G00552, AA44G00529, AA32G00578, AA9G00129, AA9G00128, AA48G00029, AA9G00070,
AA54G00132, AA93G00209, AA58G00015, AA53G00297, AA53G01275, AA29G00095, AA58G00009, AA27G00194, AA10G00450, AA53G00416, AA13G00007, AA46G00126, AA39G00242, AA54G00133, AA42G00040, AA50G00005, AA53G00417, AA26G00587, AA116G00009, AA93G00125, AA93G00050, AA29G00034, AA48G00021, AA57G00229, AA90G00019,
AA19G00109, AA607G00001, AA11G00014, AA27G00135, AA26G00817, AA118G00070, AA10G00468, AA19G00345, AA30G00305, AA58G00031, AA53G00213, AA31G00662, AA53G01199, AA32G00577, AA26G00729, AA25G00073, AA31G00857, AA51G00021, AA4G00068, AA335G00005, AA65G00134, AA21G00413, AA26G00347, AA57G00391, AA32G00455,
AA491G00006, AA148G00004, AA2G00248, AA32G00877, AA40G00071, AA25G00074, AA39G00350, AA74G00033, AA40G00281, AA60G00017, AA37G00162, AA27G00133, AA29G00060, AA65G00078, AA25G00071, AA20G00001, AA53G01198, AA53G00487, AA31G00074, AA2073G00001, AA30G00357, AA87G00184, AA10G00190, AA31G00016, AA129G00013,
AA53G00503, AA237G00001, AA32G00103, AA27G00131, AA50G00060, AA49G00015, AA3G00200, AA31G00263, AA119G00010, AA31G00056, AA61G00134, AA131G00003, AA25G00084, AA10G00480, AA18G00239, AA29G00323, AA8G00006, AA27G00132, AA30G00236, AA10G00416, AA35G00009, AA137G00005, AA53G01196, AA51G00018, AA31G00705,
AA118G00038, AA46G00094, AA30G00380, AA2G00246, AA6G00273, AA9G00132, AA26G00031, AA31G00158, AA37G00034, AA25G00013, AA44G00197, AA11G00068, AA65G00139, AA93G00101, AA60G00129, AA39G00050, AA61G00026, AA3G00056, AA80G00021, AA13G00137, AA31G00418, AA46G00080, AA44G00162, AA27G00130, AA54G00337,
AA33G00242, AA753G00002, AA10G00299, AA27G00129, AA25G00165, AA2G00249, AA39G00723, AA40G00323, AA39G00779, AA39G00539, AA40G00314, AA93G00001, AA53G01197, AA54G00241, AA54G00093, AA30G00004, AA41G00036, AA87G00189, AA53G00785, AA40G00652, AA109G00008, AA40G00268, AA27G00174, AA53G00867, AA93G00256,
AA31G00763, AA43G00112, AA4G00125, AA4G00152, AA331G00004, AA39G00522, AA123G00157, AA32G00441, AA62G00019, AA87G00405, AA44G00577, AA53G00551, AA43G00037, AA29G00324, AA2G00247, AA102G00008, AA61G00197, AA17G00076, AA25G00081, AA27G00212, AA25G00078, AA25G00075, AA7G00143, AA7G00109, AA31G00801,
AA103G00003, AA32G01010, AA41G00043, AA96G00001, AA25G00077, AA40G00559, AA65G00079, AA44G00064, AA40G00645, AA39G00256, AA49G00031, AA554G00005, AA87G00046, AA40G00490, AA25G00079, AA36G00050, AA88G00017, AA52G00025, AA1938G00001, AA27G00128, AA3G00237, AA40G00624, AA11G00027, AA2G00250, AA53G00504,
AA19G00348, AA48G00022, AA32G00454, AA10G00197, AA11G00078, AA64G00025
